Organism: Mus musculus
Source: Rat Genome Database disease ontology annotations
Evidence codes: ISO sequence orthology

Genes annotated directly (1):
- Prkca (protein kinase C, alpha): ISO from ClinVar PMID:28492532

Disease: pituitary cancer
An endocrine gland cancer located in the pituitary gland located at the base of the brain.
Identifier: DOID:1785
Synonyms: cancer of pituitary; cancer of the pituitary; malignant pituitary neoplasm; malignant tumor of pituitary gland; pituitary cancers; pituitary gland cancer
Parent terms: is a endocrine gland cancer; is a Pituitary Neoplasms
